Organism: Cenchrus purpureus
Source: MapMan bin assignment (PLAZA 5.0)

Hydroxyproline (30):
GWHGAORA037767, GWHGAORA056437, GWHGAORA051880, GWHGAORA033033, GWHGAORA002815, GWHGAORA020105, GWHGAORA002338, GWHGAORA049396, GWHGAORA050502, GWHGAORA017163, GWHGAORA036343, GWHGAORA006428, GWHGAORA035704, GWHGAORA051374, GWHGAORA009348, GWHGAORA034691, GWHGAORA014583, GWHGAORA028040, GWHGAORA047009, GWHGAORA019263, GWHGAORA041938, GWHGAORA002807, GWHGAORA047008, GWHGAORA009346, GWHGAORA018757,
GWHGAORA050500, GWHGAORA020109, GWHGAORA013296, GWHGAORA053402, GWHGAORA020119

Serine/threonine (8):
GWHGAORA015478 GWHGAORA017697 GWHGAORA023674 GWHGAORA030472 GWHGAORA045939 GWHGAORA053942 GWHGAORA058486 GWHGAORA059171

MapMan bin: Protein modification > glycosylation > O-linked glycosylation
Identifier: 18.1.2
Parent bin: Protein modification > glycosylation
Child terms with annotated genes: Protein modification > glycosylation > O-linked glycosylation > hydroxyproline O-linked glycosylation (30); Protein modification > glycosylation > O-linked glycosylation > serine/threonine O-linked glycosylation (8)
